Organism: Agromyces binzhouensis. Proteins placed by automatic annotation (unreviewed entries).

Sub-pathway: L-tryptophan from chorismate
Step 1 of 5: anthranilate synthase (EC 4.1.3.27). Genes: trpE (ESO86_02480, A0A4Q2JXE6)
  chorismate + L-glutamine = anthranilate + pyruvate + L-glutamate + H(+) [RHEA:21732]
Step 2 of 5: anthranilate phosphoribosyltransferase (EC 2.4.2.18). Genes: trpD (ESO86_02215, A0A4Q2JVT8)
  N-(5-phospho-beta-D-ribosyl)anthranilate + diphosphate = 5-phospho-alpha-D-ribose 1-diphosphate + anthranilate [RHEA:11768]
Step 4 of 5: indole-3-glycerol-phosphate synthase (EC 4.1.1.48). Genes: trpC (ESO86_02495, A0A4Q2JXY9)
  1-(2-carboxyphenylamino)-1-deoxy-D-ribulose 5-phosphate + H(+) = (1S,2R)-1-C-(indol-3-yl)glycerol 3-phosphate + CO2 + H2O [RHEA:23476]
Step 5 of 5: tryptophan synthase (EC 4.2.1.20). Genes: trpB (ESO86_02500, A0A4Q2JST7), trpA (ESO86_02505, A0A4Q2JTB1)
  (1S,2R)-1-C-(indol-3-yl)glycerol 3-phosphate + L-serine = D-glyceraldehyde 3-phosphate + L-tryptophan + H2O [RHEA:10532]

Pathway: L-tryptophan biosynthesis (amino-acid biosynthesis) in Agromyces binzhouensis.
